One subsystem of EMBL GEMs Agrococcus baldri IAM 15147, a genome-scale metabolic model of Agrococcus baldri IAM 15147: 7 reactions and 4 genes.
The model file names no subsystems; reactions are grouped by the subsystem or pathway that their identifiers have in BiGG, VMH, KEGG or MetaCyc, so a group may be only a fragment of its pathway.

1. Alpha amylase, EC 3.2.1.1
   Starch => Dextrin  (extracellular space)
   Genes: WP_092915671.1

2. Aldehyde dehydrogenase  propanal  NAD
   H2O + Nicotinamide adenine dinucleotide + Propanal => 2 H+ + Nicotinamide adenine dinucleotide - reduced + Propionate (n-C3:0)  (cytosol)
   Genes: WP_092914906.1

3. Arabinose reductase, EC 1.1.1.2, 1.1.1.21
   L-Arabinose + H+ + Nicotinamide adenine dinucleotide phosphate - reduced <=> Nicotinamide adenine dinucleotide phosphate + L Arabinitol  (cytosol)
   Genes: WP_092916799.1

4. FORAMD, EC 3.5.1.49
   H2O + Formamide => Formate + Ammonium  (cytosol)

5. Glyoxalate carboligase, EC 4.1.1.47
   2 Glyoxylate + H+ => CO2 + 2 Hydroxy 3 oxopropanoate  (cytosol)

6. 2 hydroxy 3 oxopropionate reductase  NAD, EC 1.1.1, 1.1.1.60
   (R)-Glycerate + Nicotinamide adenine dinucleotide <=> H+ + Nicotinamide adenine dinucleotide - reduced + 2 Hydroxy 3 oxopropanoate  (cytosol)
   Genes: WP_092917484.1

7. Gluconokinase, EC 2.7.1.12
   ATP + D Gluconate => 6-Phospho-D-gluconate + ADP + H+  (cytosol)

Genes: WP_092915671.1, WP_092914906.1, WP_092916799.1, WP_092917484.1

Subsystem: Carbohydrates and related molecules